Organism: Methylocella tundrae. Proteins placed by automatic annotation (unreviewed entries).

Sub-pathway: acetyl-CoA from acetate
Step 1 of 2: acetate kinase (EC 2.7.2.1). Genes: ackA (MPC4_10431, A0A8B6M0W6)
  acetate + ATP = acetyl phosphate + ADP [RHEA:11352]

Pathway: acetyl-CoA biosynthesis (metabolic intermediate biosynthesis) in Methylocella tundrae.
